Pathway: Fructose and mannose metabolism - Yokenella regensburgei
KEGG pathway yre00051
Organism: Yokenella regensburgei (Prokaryotes > Bacteria > Enterobacteria > Yokenella)
Genes are placed on KEGG's reference pathway by orthology. The organism may not use every step.
Class: Metabolism > Carbohydrate metabolism

GDP-Man biosynthesis, Fru-6P => GDP-Man (module M01000, complete in this genome)
(1) D-Fructose 6-phosphate <=> D-Mannose 6-phosphate. D-Mannose 6-phosphate <=> D-Fructose 6-phosphate (R00772, EC 5.3.1.8). Catalysed by mannose-6-phosphate isomerase: manA (HEC60_06355).
(2) D-Mannose 6-phosphate <=> D-Mannose 1-phosphate (R01818, EC 5.4.2.8). Catalysed by phosphomannomutase: cpsG (HEC60_09905).
(3) D-Mannose 1-phosphate => GDP-mannose. GTP + D-Mannose 1-phosphate <=> Diphosphate + GDP-mannose (R00885, EC 2.7.7.13). Catalysed by mannose-1-phosphate guanylyltransferase: cpsB (HEC60_09910).

GDP-L-Fuc biosynthesis, GDP-Man => GDP-L-Fuc (module M01016, complete in this genome)
(1) GDP-mannose => GDP-4-dehydro-6-deoxy-D-mannose. GDP-mannose <=> GDP-4-dehydro-6-deoxy-D-mannose + H2O (R00888, EC 4.2.1.47). Catalysed by GDPmannose 4,6-dehydratase: gmd (HEC60_09930).
(2) GDP-4-dehydro-6-deoxy-D-mannose => GDP-L-fucose. GDP-L-fucose + NADP+ <=> GDP-4-dehydro-6-deoxy-D-mannose + NADPH + H+ (R05692, EC 1.1.1.271). Catalysed by GDP-L-fucose synthase: HEC60_09925.

Further reactions
- D-Fructose => D-Fructose 6-phosphate. ATP + D-Fructose <=> ADP + D-Fructose 6-phosphate (R00760, EC 2.7.1.4). Catalysed by fructokinase: HEC60_22450, mak (HEC60_22785).
- D-Fructose 6-phosphate => D-Fructose 1,6-bisphosphate. ATP + D-Fructose 6-phosphate <=> ADP + D-Fructose 1,6-bisphosphate (R00756, EC 2.7.1.11). Catalysed by 6-phosphofructokinase 1: pfkA (HEC60_18355); 6-phosphofructokinase 2: pfkB (HEC60_06985).
- D-Fructose 1,6-bisphosphate => D-Fructose 6-phosphate. D-Fructose 1,6-bisphosphate + H2O <=> D-Fructose 6-phosphate + Orthophosphate (R00762, EC 3.1.3.11). Catalysed by fructose-1,6-bisphosphatase II: glpX (HEC60_17510); fructose-1,6-bisphosphatase I: fbp (HEC60_20110).
- D-Fructose 1,6-bisphosphate <=> D-Glyceraldehyde 3-phosphate. D-Fructose 1,6-bisphosphate <=> Glycerone phosphate + D-Glyceraldehyde 3-phosphate (R01068, EC 4.1.2.13). Catalysed by fructose-bisphosphate aldolase, class II: fbaA (HEC60_14145); fructose-bisphosphate aldolase, class I: fbaB (HEC60_10090).
- D-Glyceraldehyde 3-phosphate <=> Glycerone phosphate (R01015, EC 5.3.1.1). Catalysed by triosephosphate isomerase (TIM): tpiA (HEC60_17530).
- D-Fructose 1-phosphate <=> Glycerone phosphate + D-Glyceraldehyde (R02568, EC 4.1.2.13). Catalysed by fructose-bisphosphate aldolase, class II: fbaA; fructose-bisphosphate aldolase, class I: fbaB.
- D-Fructose 1-phosphate => D-Fructose 1,6-bisphosphate. ATP + D-Fructose 1-phosphate <=> ADP + D-Fructose 1,6-bisphosphate (R13203, EC 2.7.1.56). Catalysed by 1-phosphofructokinase: fruK (HEC60_10380).
- D-Fructose => D-Fructose 1-phosphate. Protein N(pi)-phospho-L-histidine + D-Fructose <=> Protein histidine + D-Fructose 1-phosphate (R03232, EC 2.7.1.202). Catalysed by fructose PTS system EIIBC or EIIC component: fruA (HEC60_10375).
- D-Mannose => D-Mannose 6-phosphate. Protein N(pi)-phospho-L-histidine + D-Mannose <=> Protein histidine + D-Mannose 6-phosphate (R02630, EC 2.7.1.191). Catalysed by mannose PTS system EIIA component: HEC60_21390; mannose PTS system EIIAB component: manX (HEC60_04520), HEC60_06020; mannose PTS system EIIC component: manY (HEC60_04515), HEC60_06030, HEC60_21380; mannose PTS system EIID component: HEC60_04510, HEC60_06025.
- L-Rhamnose <=> L-Rhamnulose (R02437, EC 5.3.1.14). Catalysed by L-rhamnose isomerase: rhaA (HEC60_18290).
- L-Rhamnulose => L-Rhamnulose 1-phosphate. ATP + L-Rhamnulose <=> ADP + L-Rhamnulose 1-phosphate (R03014, EC 2.7.1.5). Catalysed by rhamnulokinase: rhaB (HEC60_18295).
- L-Rhamnulose 1-phosphate => (S)-Lactaldehyde + Glycerone phosphate. L-Rhamnulose 1-phosphate <=> Glycerone phosphate + (S)-Lactaldehyde (R02263, EC 4.1.2.19). Catalysed by rhamnulose-1-phosphate aldolase: rhaD (HEC60_18285).
- D-Sorbitol <=> D-Fructose. D-Sorbitol + NAD+ <=> D-Fructose + NADH + H+ (R00875, EC 1.1.1.14). Catalysed by L-iditol 2-dehydrogenase: HEC60_04045.
- alpha-D-Glucose <=> D-Fructose (R00878, EC 5.3.1.5). Catalysed by xylose isomerase: xylA (HEC60_17135).
- D-Sorbitol => Sorbitol 6-phosphate. Protein N(pi)-phospho-L-histidine + D-Sorbitol <=> Protein histidine + Sorbitol 6-phosphate (R05820, EC 2.7.1.198). Catalysed by glucitol/sorbitol PTS system EIIA component: srlB (HEC60_03630); glucitol/sorbitol PTS system EIIB component: HEC60_03635; glucitol/sorbitol PTS system EIIC component: srlA (HEC60_03640).
- Sorbitol 6-phosphate <=> D-Fructose 6-phosphate. Sorbitol 6-phosphate + NAD+ <=> D-Fructose 6-phosphate + NADH + H+ (R07133, EC 1.1.1.140). Catalysed by sorbitol-6-phosphate 2-dehydrogenase: srlD (HEC60_03625).
- L-Fucose <=> L-Fuculose (R03163, EC 5.3.1.25, 5.3.1.3). Catalysed by L-fucose/D-arabinose isomerase: fucI (HEC60_15685).
- L-Fuculose => L-Fuculose 1-phosphate. ATP + L-Fuculose <=> ADP + L-Fuculose 1-phosphate (R03241, EC 2.7.1.51). Catalysed by L-fuculokinase: fucK (HEC60_15680).
- L-Fuculose 1-phosphate => (S)-Lactaldehyde + Glycerone phosphate. L-Fuculose 1-phosphate <=> Glycerone phosphate + (S)-Lactaldehyde (R02262, EC 4.1.2.17). Catalysed by L-fuculose-phosphate aldolase: fucA (HEC60_15695).
- L-Fucose => L-Fucono-1,5-lactone. L-Fucose + NAD+ <=> L-Fucono-1,5-lactone + NADH + H+ (R08926, EC 1.1.1.122). Catalysed by D-threo-aldose 1-dehydrogenase: HEC60_13350.
- D-Mannitol 1-phosphate <=> D-Fructose 6-phosphate. D-Mannitol 1-phosphate + NAD+ <=> D-Fructose 6-phosphate + NADH + H+ (R00758, EC 1.1.1.17). Catalysed by mannitol-1-phosphate 5-dehydrogenase: mtlD (HEC60_17260).
- D-Mannitol 1-phosphate <=> Mannitol. D-Mannitol 1-phosphate + H2O <=> Mannitol + Orthophosphate (R02167, EC 3.1.3.22). Catalysed by mannitol-1-/sugar-/sorbitol-6-phosphatase: HEC60_10815; mannitol-1-/sugar-/sorbitol-6-/2-deoxyglucose-6-phosphatase: hxpB (HEC60_04255).
- Mannitol => D-Mannitol 1-phosphate. Protein N(pi)-phospho-L-histidine + Mannitol <=> Protein histidine + D-Mannitol 1-phosphate (R02704, EC 2.7.1.197). Catalysed by mannitol PTS system EIICBA or EIICB component: HEC60_17255.

Modules complete in this genome
- GDP-L-Fuc biosynthesis, GDP-Man => GDP-L-Fuc (M01016)
- GDP-Man biosynthesis, Fru-6P => GDP-Man (M01000)
